Pathway: Glyoxylate and dicarboxylate metabolism - Borrelia recurrentis
KEGG pathway bre00630
Organism: Borrelia recurrentis (Prokaryotes > Bacteria > Spirochaetota > Borrelia)
Derived from the reference map by orthology, which does not show that the pathway is active here.
Class: Metabolism > Carbohydrate metabolism

## Reactions
- Acetyl-CoA => Acetoacetyl-CoA. 2 Acetyl-CoA <=> CoA + Acetoacetyl-CoA (R00238, EC 2.3.1.9). Catalysed by acetyl-CoA C-acetyltransferase: fadA (BRE_111).
- 2-Phosphoglycolate => Glycolate. 2-Phosphoglycolate + H2O <=> Glycolate + Orthophosphate (R01334, EC 3.1.3.18). Catalysed by phosphoglycolate phosphatase: gph (BRE_682).
- Glycine => L-Serine. 5,10-Methylenetetrahydrofolate + Glycine + H2O <=> Tetrahydrofolate + L-Serine (R00945, EC 2.1.2.1). Catalysed by glycine hydroxymethyltransferase: glyA (BRE_605).
